L-kynurenine degradation in Hymenobacter polaris

Class: Amino-acid degradation. Proteins placed by automatic annotation (unreviewed entries).

Sub-pathway: L-alanine and anthranilate from L-kynurenine
Step 1 of 1: kynureninase (EC 3.7.1.3). Genes: kynU (HHL22_17710, A0A7Y0AGQ3)
  L-kynurenine + H2O = anthranilate + L-alanine + H(+) [RHEA:16813]
  3-hydroxy-L-kynurenine + H2O = 3-hydroxyanthranilate + L-alanine + H(+) [RHEA:25143]
